L-histidine biosynthesis in Endocarpon pusillum

Class: Amino-acid biosynthesis. Proteins placed by automatic annotation (unreviewed entries).

Sub-pathway: L-histidine from 5-phospho-alpha-D-ribose 1-diphosphate
Step 1 of 9: ATP phosphoribosyltransferase (EC 2.4.2.17). Genes: HIS1 (GJ744_002481, A0A8H7ABU8)
  1-(5-phospho-beta-D-ribosyl)-ATP + diphosphate = 5-phospho-alpha-D-ribose 1-diphosphate + ATP [RHEA:18473]
Step 3 of 9: phosphoribosyl-AMP cyclohydrolase (EC 3.5.4.19); phosphoribosyl-ATP diphosphatase (EC 3.6.1.31); histidinol dehydrogenase (EC 1.1.1.23). Genes: GJ744_012070 (A0A8H7E1T1)
  1-(5-phospho-beta-D-ribosyl)-5'-AMP + H2O = 1-(5-phospho-beta-D-ribosyl)-5-[(5-phospho-beta-D-ribosylamino)methylideneamino]imidazole-4-carboxamide [RHEA:20049]
  1-(5-phospho-beta-D-ribosyl)-ATP + H2O = 1-(5-phospho-beta-D-ribosyl)-5'-AMP + diphosphate + H(+) [RHEA:22828]
  L-histidinol + 2 NAD(+) + H2O = L-histidine + 2 NADH + 3 H(+) [RHEA:20641]
Step 4 of 9: 1-(5-phosphoribosyl)-5-[(5-phosphoribosylamino)methylideneamino]imidazole-4-carboxamide isomerase (EC 5.3.1.16). Genes: HIS7 (GJ744_009688, A0A8H7E8K8)
  1-(5-phospho-beta-D-ribosyl)-5-[(5-phospho-beta-D-ribosylamino)methylideneamino]imidazole-4-carboxamide = 5-[(5-phospho-1-deoxy-D-ribulos-1-ylimino)methylamino]-1-(5-phospho-beta-D-ribosyl)imidazole-4-carboxamide [RHEA:15469]
Step 5 of 9: imidazole glycerol-phosphate synthase (EC 4.3.2.10); glutaminase (EC 3.5.1.2). Genes: GJ744_002164 (A0A8H7ABJ7)
  5-[(5-phospho-1-deoxy-D-ribulos-1-ylimino)methylamino]-1-(5-phospho-beta-D-ribosyl)imidazole-4-carboxamide + L-glutamine = D-erythro-1-(imidazol-4-yl)glycerol 3-phosphate + 5-amino-1-(5-phospho-beta-D-ribosyl)imidazole-4-carboxamide + L-glutamate + H(+) [RHEA:24793]
  L-glutamine + H2O = L-glutamate + NH4(+) [RHEA:15889]
Step 6 of 9: imidazoleglycerol-phosphate dehydratase (EC 4.2.1.19). Genes: GJ744_006294 (A0A8H7A6I1)
  D-erythro-1-(imidazol-4-yl)glycerol 3-phosphate = 3-(imidazol-4-yl)-2-oxopropyl phosphate + H2O [RHEA:11040]
Step 8 of 9: histidinol-phosphatase (EC 3.1.3.15). Genes: GJ744_008639 (A0A8H7AKR5)
  L-histidinol phosphate + H2O = L-histidinol + phosphate [RHEA:14465]
